One subsystem of ecMitoYeast (mitoYeast-GEM), a genome-scale metabolic model of Saccharomyces cerevisiae S288C: 14 reactions and 13 genes.

1. 5-aminolevulinate synthase (No1)
   H+ + L-glycine + succinyl-CoA + 0.00042215 holo_prot_P09950 → 5-aminolevulinate + CO2 + CoA  (mitochondrion)
   Genes: HEM1

2. glutamyl-tRNA synthetase (No1)
   ATP + L-glutamate + tRNA(Glu) + 0.00019984 holo_prot_P46655 → AMP + diphosphate + Glu-tRNA(Glu)  (cytoplasm)
   Genes: GUS1

3. glutamyl-tRNA synthetase (No1)
   ATP + L-glutamate + tRNA(Glu) + 0.00019984 holo_prot_P48525 → AMP + diphosphate + Glu-tRNA(Glu)  (mitochondrion)
   Genes: MSE1

4. porphobilinogen synthase (No1)
   2 5-aminolevulinate + 0.00022447 holo_prot_P05373 → H+ + 2 H2O + porphobilinogen  (cytoplasm)
   Genes: HEM2

5. hydroxymethylbilane synthase (No1)
   H2O + 4 porphobilinogen + 0.0044444 holo_prot_P28789 → 4 ammonium + preuroporphyrinogen  (cytoplasm)
   Genes: HEM3

6. uroporphyrinogen-III synthase (No1)
   preuroporphyrinogen + 3.1211e-07 holo_prot_P06174 → H2O + uroporphyrinogen III  (cytoplasm)
   Genes: HEM4

7. uroporphyrinogen decarboxylase (uroporphyrinogen III) (No1)
   4 H+ + uroporphyrinogen III + 0.012494 holo_prot_P32347 → 4 CO2 + coproporphyrinogen III  (cytoplasm)
   Genes: HEM12

8. coproporphyrinogen oxidase (O2 required) (No1)
   coproporphyrinogen III + 2 H+ + oxygen + 0.01634 holo_prot_P11353 → 2 CO2 + 2 H2O + protoporphyrinogen  (cytoplasm)
   Genes: HEM13

9. uroporphyrinogen methyltransferase (No1)
   2 S-adenosyl-L-methionine + uroporphyrinogen III + 7.3099e-06 holo_prot_P36150 → H+ + precorrin-2 + 2 S-adenosyl-L-homocysteine  (cytoplasm)
   Genes: MET1

10. sirohydrochlorin dehydrogenase (No1)
   NAD + precorrin-2 + 1.2022e-05 holo_prot_P15807 → H+ + NADH + sirohydrochlorin  (cytoplasm)
   Genes: MET8

11. sirohydrochlorin ferrochetalase (No1)
   iron(2+) + sirohydrochlorin + 1.2022e-05 holo_prot_P15807 → 3 H+ + siroheme  (cytoplasm)
   Genes: MET8

12. protoporphyrinogen oxidase (No1)
   3 oxygen + 2 protoporphyrinogen + 0.00012684 holo_prot_P40012 → 6 H2O + 2 protoporphyrin  (mitochondrion)
   Genes: HEM14

13. ferrochelatase (No1)
   iron(2+) + protoporphyrin + 0.00092593 holo_prot_P16622 → ferroheme b + 2 H+  (mitochondrion)
   Genes: HEM15

14. Heme O synthase (No1)
   farnesyl diphosphate [mitochondrion] + ferroheme b [mitochondrion] + H2O [mitochondrion] + 8.4175e-05 holo_prot_P21592 [mitochondrial membrane] → diphosphate [mitochondrion] + heme o [mitochondrion]
   Genes: COX10

Genes: HEM1, HEM13, HEM15, GUS1, MSE1, COX10, HEM3, HEM2, HEM14, MET8, HEM12, MET1, HEM4

Subsystem: Porphyrin and chlorophyll metabolism